Protoporphyrin-IX biosynthesis in Nonomuraea aridisoli

Class: Porphyrin-containing compound metabolism. Proteins placed by automatic annotation (unreviewed entries).

Sub-pathway: 5-aminolevulinate from L-glutamyl-tRNA(Glu)
Step 1 of 2: glutamyl-tRNA reductase (EC 1.2.1.70). Genes: hemA (C1J01_02450, A0A2W2EJX9)
  (S)-4-amino-5-oxopentanoate + tRNA(Glu) + NADP(+) = L-glutamyl-tRNA(Glu) + NADPH + H(+) [RHEA:12344]
Step 2 of 2: glutamate-1-semialdehyde 2,1-aminomutase (EC 5.4.3.8). Genes: hemL (C1J01_02475, A0A2W2EF65)
  (S)-4-amino-5-oxopentanoate = 5-aminolevulinate [RHEA:14265]

Sub-pathway: coproporphyrinogen-III from 5-aminolevulinate
Step 1 of 4: porphobilinogen synthase (EC 4.2.1.24). Genes: C1J01_02465 (A0A2W2G7X5)
  2 5-aminolevulinate = porphobilinogen + 2 H2O + H(+) [RHEA:24064]
Step 4 of 4: uroporphyrinogen decarboxylase (EC 4.1.1.37). Genes: hemE (C1J01_03745, A0A2W2G6N8)
  uroporphyrinogen III + 4 H(+) = coproporphyrinogen III + 4 CO2 [RHEA:19865]
